Organism: Lupinus albus
Source: MapMan bin assignment (PLAZA 5.0)

Genes assigned to this bin (7):
Lalb_Chr05g0213651, Lalb_Chr24g0401991, Lalb_Chr06g0165221, Lalb_Chr09g0323531, Lalb_Chr21g0308111, Lalb_Chr02g0145061, Lalb_Chr05g0225941

MapMan bin: Protein homeostasis > ubiquitin-proteasome system > ubiquitin-fold protein conjugation > Cullin-based ubiquitylation complexes > CUL3-BTB E3 ubiquitin ligase complexes > BTB/POZ substrate adaptor activities > substrate adaptor (NPY)
Identifier: 19.2.2.8.2.2.8
Parent bin: Protein homeostasis > ubiquitin-proteasome system > ubiquitin-fold protein conjugation > Cullin-based ubiquitylation complexes > CUL3-BTB E3 ubiquitin ligase complexes > BTB/POZ substrate adaptor activities
